Pathway: map04900 - Rhynchophorus ferrugineus (red palm weevil)
KEGG pathway rfg04900
Organism: Rhynchophorus ferrugineus (red palm weevil) (Eukaryotes > Animals > Insects > Coleoptera)
Derived from the reference map by orthology, which does not show that the pathway is active here.

[Genes]
- Sptr (143202058): sepiapterin reductase [K00072; EC 1.1.1.153]
- ple (143203389): tyrosine 3-monooxygenase [K00501; EC 1.14.16.2]
- 143199448: phosphatidylinositol 4,5-bisphosphate 3-kinase catalytic subunit delta isoform-like isoform X1 [K00922; EC 2.7.1.153]
- 143199449: phosphatidylinositol 4,5-bisphosphate 3-kinase catalytic subunit delta isoform-like isoform X1 [K00922; EC 2.7.1.153]
- 143195794: lipase 3-like isoform X1 [K01052; EC 3.1.1.13]
- 143196607: proprotein convertase subtilisin/kexin type 1 [K01359; EC 3.4.21.93]
- 143198797: GTP cyclohydrolase 1-like [K01495; EC 3.5.4.16]
- purple (143194031): 6-pyruvoyltetrahydropterin/6-carboxytetrahydropterin synthase [K01737; EC 4.2.3.12, 4.1.2.50]
- Pi3K21B (143196937): (RefSeq) phosphatidylinositol 3-kinase regulatory subunit alpha isoform X1 [K02649]
- sgg (143204804): (RefSeq) glycogen synthase kinase 3 beta homolog shaggy isoform X1 [K03083; EC 2.7.11.26]
- 143191532: heat shock protein 70 A1-like [K03283]
- 143191595: heat shock 70 kDa protein cognate 4 [K03283]
- 143194947: heat shock cognate 71 kDa protein-like isoform X1 [K03283]
- Hsc70-2 (143195509): heat shock 70 kDa protein cognate 2-like [K03283]
- 143198320: chaperone protein DnaK-like [K03283]
- 143202062: chaperone protein DnaK-like [K03283]
- 143203606: heat shock-related 70 kDa protein 2-like [K03283]
- 143204323: chaperone protein DnaK-like [K03283]
- 143204326: heat shock-related 70 kDa protein 2-like [K03283]
- 143206561: heat shock protein 68-like [K03283]
- Hsp83 (143203041): (RefSeq) heat shock protein 83 [K04079]
- 143193470: adrenergic receptor alpha-1B [K04136]
- Dop2R (143204490): dopamine receptor D2 [K04145]
- 143200986: follicle-stimulating hormone receptor-like [K04249]
- Dsor1 (143197235): mitogen-activated protein kinase kinase 1 [K04368; EC 2.7.12.2]
- rl (143199952): (RefSeq) mitogen-activated protein kinase rl isoform X1 [K04371; EC 2.7.11.24]
- crc (143198376): (RefSeq) bZIP transcription factor crc [K04374]
- hop (143201685): Janus kinase 2 [K04447; EC 2.7.10.2]
- Jra (143189119): (RefSeq) jun-related antigen [K04448]
- Akt (143204582): RAC serine/threonine-protein kinase [K04456; EC 2.7.11.1]
- nej (143204706): (RefSeq) CREB binding protein nejire isoform X1 [K04498; EC 2.3.1.48]
- Gbeta13F (143194007): guanine nucleotide-binding protein G(I)/G(S)/G(T) subunit beta-1 [K04536]
- Gbeta5 (143200454): guanine nucleotide-binding protein subunit beta-5 [K04539]
- Ggamma30A (143206551): guanine nucleotide-binding protein G(I)/G(S)/G(O) subunit gamma-13 [K04547]
- 143199628: corticotropin releasing hormone receptor 1 [K04578]
- Galphai (143197626): guanine nucleotide-binding protein G(i) subunit alpha [K04630]
- Galphas (143201731): guanine nucleotide-binding protein G(s) subunit alpha [K04632]
- Galphaq (143196513): guanine nucleotide-binding protein G(q) subunit alpha [K04634]
- sax (143200927): type I BMP receptor saxophone [K04675; EC 2.7.11.30]
- Ca-alpha1D (143197130): voltage-dependent calcium channel L type alpha-1D [K04851]
- 143198432: voltage-dependent calcium channel T type alpha-1G [K04854]
- slo (143190540): potassium large conductance calcium-activated channel subfamily M alpha member 1 [K04936]
- trp (143193200): transient receptor potential cation channel subfamily C member 4 [K04967]
- Trpgamma (143204522): transient receptor potential cation channel subfamily C member 4 [K04967]
- 143204816: gamma-aminobutyric acid receptor subunit alpha [K05175]
- Rdl (143204105): gamma-aminobutyric acid receptor subunit beta [K05181]
- Lcch3 (143205315): gamma-aminobutyric acid receptor subunit beta [K05181]
- GluRIB (143204096): glutamate receptor 3 [K05199]
- Nmdar1 (143190890): glutamate receptor ionotropic, NMDA 1 [K05208]
- 143199482: glutamate receptor ionotropic, NMDA 3A [K05213]
- norpA (143193393): (RefSeq) no receptor potential A isoform X1 [K05858; EC 3.1.4.11]
- Plc21C (143204572): (RefSeq) phospholipase C at 21C isoform X1 [K05858; EC 3.1.4.11]
- CrebB (143199572): cyclic AMP-responsive element-binding protein 1-like isoform X1 [K05870]
- HDAC1 (143203373): (RefSeq) histone deacetylase 1 [K06067; EC 3.5.1.98]
- Hsl (143194438): hormone-sensitive lipase [K07188; EC 3.1.1.79]
- SREBP (143205051): (RefSeq) sterol regulatory element binding protein [K07197]
- mTor (143194961): (RefSeq) serine/threonine-protein kinase Tor [K07203; EC 2.7.11.1]
- 143195638: tubulin beta chain [K07375]
- 143199950: tubulin beta-4B chain-like [K07375]
- 143200873: tubulin beta-1 chain [K07375]
- betaTub60D (143201176): (RefSeq) beta-Tubulin at 60D [K07375]
- rut (143199328): adenylate cyclase 1 [K08041; EC 4.6.1.1]
- Adcy2 (143203953): adenylate cyclase 2 [K08042; EC 4.6.1.1]
- Ac3 (143192720): adenylate cyclase 3 [K08043; EC 4.6.1.1]
- 143201942: adenylate cyclase 5 [K08045; EC 4.6.1.1]
- Ac78C (143202419): adenylate cyclase 8 [K08048; EC 4.6.1.1]
- Ac13E (143205009): adenylate cyclase 9 [K08049; EC 4.6.1.1]
- kar (143191101): MFS transporter, MCT family, solute carrier family 16 (monocarboxylic acid transporters), member 10 [K08187]
- Hr38 (143202517): (RefSeq) hormone receptor-like in 38 isoform X1 [K08558]
- 143191251: cyclic AMP response element-binding protein A-like isoform X1 [K09048]
- 143197428: uncharacterized protein LOC143197428 [K09048]
- 143192915: GATA-binding factor A-like [K09183]
- 143192919: uncharacterized protein LOC143192919 isoform X1 [K09183]
- sr (143196118): (RefSeq) zinc finger domain-containing protein striped isoform X1 [K09203]
- scro (143200777): thyroid transcription factor 1-like [K09342]
- Lim3 (143203059): (RefSeq) lim3 homeobox protein isoform X1 [K09374]
- 143202268: uncharacterized protein LOC143202268 [K09405]
- 143205206: G1/S-specific cyclin-D2 [K10151]
- Stat92E (143202695): (RefSeq) signal transducer and transcription activator Stat92E isoform X1 [K11224]
- tai (143193153): (RefSeq) basic helix-loop-helix family member taiman isoform X1 [K11255]
- 143206718: 17beta-estradiol 17-dehydrogenase / 3alpha(17beta)-hydroxysteroid dehydrogenase (NAD+) / 3-oxoacyl-[acyl-carrier protein] reductase alpha subunit [K13370; EC 1.1.1.62, 1.1.1.239]
- 143200584: dual oxidase 2-like isoform X1 [K13411; EC 1.6.3.1, 1.11.1.-]
- 143200585: dual oxidase 2-like isoform X1 [K13411; EC 1.6.3.1, 1.11.1.-]
- 143200586: dual oxidase 2-like isoform X1 [K13411; EC 1.6.3.1, 1.11.1.-]
- Duox (143204230): (RefSeq) dual oxidase [K13411; EC 1.6.3.1, 1.11.1.-]
- put (143190206): activin receptor type-2B [K13596; EC 2.7.11.30]
- 143193122: scavenger receptor class B member 1-like [K13885]
- emp (143193342): (RefSeq) epithelial membrane protein isoform X1 [K13885]
- 143193345: scavenger receptor class B member 1-like [K13885]
- 143193979: scavenger receptor class B member 1-like isoform X1 [K13885]
- dsb (143194133): (RefSeq) scavenger receptor class B member debris buster [K13885]
- 143194445: protein croquemort-like isoform X1 [K13885]
- 143196031: scavenger receptor class B member 1-like isoform X1 [K13885]
- 143200167: protein croquemort-like isoform X1 [K13885]
- 143205269: sensory neuron membrane protein 1-like [K13885]
- MED14 (143189966): mediator of RNA polymerase II transcription subunit 14 [K15156]
- chico (143203758): insulin receptor substrate 1 [K16172]
- bmm (143204645): patatin-like phospholipase domain-containing protein 2 [K16816; EC 3.1.1.3]
- grn (143200180): (RefSeq) GATA binding protein grain isoform X1 [K17894]
- Actbeta (143192994): inhibin subunit beta [K22687]
- Smox (143201463): mothers against decapentaplegic homolog 3 [K23605]
